One subsystem of Path2Models BMID000000140799, a genome-scale metabolic model of Arabidopsis thaliana: 19 reactions and 39 genes.
The model assigns no subsystems; reactions are grouped by the KEGG pathway of their KEGG reaction, so a group may be only a fragment of its pathway. Arrows are two-way because the pipeline did not curate directions.

1. 2,5-dioxopentanoate:NADP+ 5-oxidoreductase, EC 1.2.1.-, 1.2.1.26, 1.2.1.3
   H2O + NADP(+) + 2,5-dioxopentanoate <=> 2 H(+) + 2-oxoglutarate + NADPH  (intracellular)
   Genes: ALDH2B7 [AT1G23800] or ALDH3H1 [AT1G44170] or ALDH2B4 [AT3G48000] or ALDH3I1 [AT4G34240] or ALDH3F1 [AT4G36250]

2. GDP-mannose 3,5-epimerase, EC 5.1.3.18
   GDP-alpha-D-mannose <=> GDP-beta-L-galactose  (intracellular)
   Genes: GME [AT5G28840]

3. R07678, EC 2.7.7.69
   H(+) + GDP-beta-L-galactose + phosphate <=> H(+) + GDP(2-) + L-galactose 1-phosphate(2-)  (intracellular)
   Genes: VTC2 [AT4G26850] or VTC5 [AT5G55120]

4. R07674, EC 3.1.3.-
   H2O + L-galactose 1-phosphate(2-) <=> L-galactopyranose + phosphate  (intracellular)
   Genes: VTC4 [AT3G02870]

5. L-galactose:NAD+ 1-oxidoreductase, EC 1.1.1.122, 1.1.1.316
   H(+) + NADH(2-) + L-galactono-1,4-lactone <=> L-galactopyranose + NAD(+)  (intracellular)
   Genes: AT4G33670

6. UDP-glucose:NAD+ 6-oxidoreductase, EC 1.1.1.22
   H2O + UDP-D-glucose(2-) + 2 NAD(+) <=> 3 H(+) + 2 NADH(2-) + UDP-alpha-D-glucuronate(3-)  (intracellular)
   Genes: UGD1 [AT1G26570] or AT3G01010 or UGD2 [AT3G29360] or UGD3 [AT5G15490] or UDG4 [AT5G39320]

7. NADH:monodehydroascorbate oxidoreductase, EC 1.6.5.4
   H(+) + NADH(2-) + 2 ascorbate <=> 2 ascorbate + NAD(+)  (intracellular)
   Genes: MDAR6 [AT1G63940] or MDHAR [AT3G09940] or MDAR4 [AT3G27820] or MDAR1 [AT3G52880] or ATMDAR2 [AT5G03630]

8. R07679, EC 1.3.2.3
   2 H(+) + L-dehydroascorbate + 2 ferrocytochrome c <=> ascorbate + 2 ferricytochrome c  (intracellular)
   Genes: GLDH [AT3G47930]

9. L-Galactono-1,4-lactone:ferricytochrome-c oxidoreductase, EC 1.3.2.3
   2 H(+) + ascorbate + 2 ferrocytochrome c <=> L-galactono-1,4-lactone + 2 ferricytochrome c  (intracellular)
   Genes: GLDH [AT3G47930]

10. L-Galactono-1,4-lactone:oxygen 3-oxidoreductase, EC 1.3.3.12
   H(+) + ascorbate + hydrogen peroxide <=> L-galactono-1,4-lactone + dioxygen  (intracellular)
   Genes: GLDH [AT3G47930]

11. myo-Inositol:oxygen oxidoreductase, EC 1.13.99.1
   H(+) + H2O + D-glucopyranuronate <=> myo-inositol + dioxygen  (intracellular)
   Genes: MIOX1 [AT1G14520] or MIOX2 [AT2G19800] or MIOX4 [AT4G26260] or MIOX5 [AT5G56640]

12. L-ascorbate:oxygen oxidoreductase, EC 1.10.3.3
   2 H2O + 2 L-dehydroascorbate <=> 2 ascorbate + dioxygen  (intracellular)
   Genes: sks12 [AT1G55570] or AT5G21100

13. L-ascorbate:hydrogen-peroxide oxidoreductase, EC 1.11.1.11, 1.11.1.7
   2 H2O + L-dehydroascorbate <=> ascorbate + hydrogen peroxide  (intracellular)
   Genes: APX1 [AT1G07890] or TAPX [AT1G77490] or APX2 [AT3G09640] or SAPX [AT4G08390] or TL29 [AT4G09010] or APX6 [AT4G32320] or APX3 [AT4G35000] or APX5 [AT4G35970]

14. glutathione:dehydroascorbate oxidoreductase, EC 1.8.5.1
   ascorbate + glutathione disulfide(2-) <=> L-dehydroascorbate + 2 glutathione  (intracellular)
   Genes: sks12 [AT1G55570] or AT5G21100

15. D-Glucuronolactone:NAD+ oxidoreductase, EC 1.2.1.3
   3 H(+) + NADH(2-) + D-glucarate <=> D-glucurono-6,3-lactone + 2 H2O + NAD(+)  (intracellular)
   Genes: ALDH2B7 [AT1G23800] or ALDH3H1 [AT1G44170] or ALDH7B4 [AT1G54100] or ALDH2B4 [AT3G48000] or ALDH3I1 [AT4G34240] or ALDH3F1 [AT4G36250]

16. UTP:1-phospho-alpha-D-glucuronate uridylyltransferase, EC 2.7.7.44, 2.7.7.64
   H(+) + diphosphate(3-) + UDP-alpha-D-glucuronate(3-) <=> H(+) + 1-phosphonato-alpha-D-glucuronate(3-) + UTP (3-)  (intracellular)
   Genes: USP [AT5G52560]

17. ATP:D-glucuronate 1-phosphotransferase, EC 2.7.1.43
   H(+) + 1-phosphonato-alpha-D-glucuronate(3-) + ADP <=> D-glucopyranuronate + ATP  (intracellular)
   Genes: GLCAK [AT3G01640] or AT5G14470

18. R07673, EC 5.1.3.-
   GDP-beta-L-galactose <=> GDP-L-gulose  (intracellular)
   Genes: GME [AT5G28840]

19. R07672, EC 5.1.3.-, 5.1.3.18
   GDP-alpha-D-mannose <=> GDP-L-gulose  (intracellular)
   Genes: GME [AT5G28840]

Subsystem: Ascorbate and aldarate metabolism